Non-homologous end-joining - Agrobacterium fabrum
KEGG pathway atu03450
Organism: Agrobacterium fabrum (Prokaryotes > Bacteria > Alphaproteobacteria > Agrobacterium)
Derived from the reference map by orthology, which does not show that the pathway is active here.
Class: Genetic Information Processing > Replication and repair

[Genes]
  Atu4631: conserved hypothetical protein [K10979]
  Atu5050: conserved hypothetical protein [K10979]
  Atu5049: conserved hypothetical protein [K10979]
  Atu5051: ATP-dependent DNA ligase [K01971; EC 6.5.1.1]
  Atu5097: ATP-dependent DNA ligase [K01971; EC 6.5.1.1]
  Atu6090: ATP-dependent DNA ligase [K01971; EC 6.5.1.1]
  Atu4632: ATP-dependent DNA ligase [K01971; EC 6.5.1.1]
  Atu5055: ATP-dependent DNA ligase [K01971; EC 6.5.1.1]
